Organism: Pseudomonas nabeulensis. Proteins placed by automatic annotation (unreviewed entries).

Sub-pathway: CMP-3-deoxy-D-manno-octulosonate from 3-deoxy-D-manno-octulosonate and CTP
Step 1 of 1: 3-deoxy-manno-octulosonate cytidylyltransferase (EC 2.7.7.38). Genes: kdsB (DYL61_05325, A0A4Z0B954)
  3-deoxy-alpha-D-manno-oct-2-ulosonate + CTP = CMP-3-deoxy-beta-D-manno-octulosonate + diphosphate [RHEA:23448]

Pathway: CMP-3-deoxy-D-manno-octulosonate biosynthesis (nucleotide-sugar biosynthesis) in Pseudomonas nabeulensis.
